One subsystem of EMBL GEMs Dyella jiangningensis SBZ 3 12, a genome-scale metabolic model of Dyella jiangningensis SBZ 3 12: 58 reactions and 34 genes.
The model file names no subsystems; reactions are grouped by the subsystem or pathway that their identifiers have in BiGG, VMH, KEGG or MetaCyc, so a group may be only a fragment of its pathway.

- H+ [extracellular space] + 2-Phosphoglycolate [extracellular space] ⇌ 2-Phosphoglycolate [cytosol] + H+ [cytosol]. 2 Phosphoglycolate transport inout via proton symport, no gene assigned.
- 4-Hydroxy-L-threonine [extracellular space] ⇌ 4-Hydroxy-L-threonine [periplasm]. 4-hydroxy-L-threonine transport, no gene assigned.
- 4-Aminobenzoate [extracellular space] ⇌ 4-Aminobenzoate [cytosol]. 4 aminobenzoate extracellular to cytosol, no gene assigned.
- Adenosine [extracellular space] + H+ [extracellular space] → Adenosine [cytosol] + H+ [cytosol]. Adenosine transport in via proton symport, encoded by WP_081804234.1.
- L-Arabinose [extracellular space] + H+ [extracellular space] ⇌ L-Arabinose [cytosol] + H+ [cytosol]. L-arabinose transport via proton symport, encoded by WP_051595709.1.
- L-Aspartate [extracellular space] + H+ [extracellular space] ⇌ L-Aspartate [cytosol] + H+ [cytosol]. L aspartate reversible transport via proton symport, encoded by WP_038623349.1.
- Calcium [cytosol] + H+ [extracellular space] ⇌ H+ [cytosol] + Calcium [extracellular space]. Calcium transport inout via proton antiporter, encoded by WP_081804420.1.
- Cadmium [cytosol] + H+ [extracellular space] + Potassium [extracellular space] → H+ [cytosol] + Potassium [cytosol] + Cadmium [extracellular space]. Cadminum transport out via antiport, no gene assigned.
- Citrate [extracellular space] + H+ [extracellular space] + Zinc [extracellular space] → Citrate [cytosol] + H+ [cytosol] + Zinc [cytosol]. Citrate transport in via Zn complex, no gene assigned.
- Co2+ [cytosol] ⇌ Co2+ [extracellular space]. Cobalt (Co+2) transport via diffusion (extracellular to cytoplasm), encoded by WP_038615680.1.
- H+ [extracellular space] + Chromate [cytosol] → H+ [cytosol] + Chromate [extracellular space]. Chromate transport out via proton antiport, encoded by WP_038621964.1.
- ATP [cytosol] + Cu2+ [cytosol] + H2O [cytosol] → ADP [cytosol] + H+ [cytosol] + Phosphate [cytosol] + Cu2+ [extracellular space]. Copper export via ATPase (EC 3.6.3.4), encoded by WP_081804393.1 or WP_081804560.1.
- Cytidine [extracellular space] + H+ [extracellular space] → Cytidine [cytosol] + H+ [cytosol]. Cytidine transport in via proton symport, encoded by WP_081804234.1.
- D-Alanine [extracellular space] + H+ [extracellular space] ⇌ D-Alanine [cytosol] + H+ [cytosol]. D-alanine transport via proton symport, encoded by WP_038617554.1.
- H+ [extracellular space] + Dextrin [extracellular space] → H+ [cytosol] + Dextrin [cytosol]. Dextrin transport in via proton symport, no gene assigned.
- H+ [extracellular space] + D-Serine [extracellular space] ⇌ H+ [cytosol] + D-Serine [cytosol]. D-serine transport via proton symport, encoded by WP_038617554.1.
- ATP [cytosol] + H2O [cytosol] + 2 Citrate [extracellular space] + Fe3+ [extracellular space] → ADP [cytosol] + 2 Citrate [cytosol] + Fe3+ [cytosol] + H+ [cytosol] + Phosphate [cytosol]. Iron  III  dicitrate transport via ABC system, encoded by WP_038621064.1.
- D-Fructose [periplasm] + H+ [periplasm] → D-Fructose [cytosol] + H+ [cytosol]. D-fructose transport in via proton symport (periplasm), encoded by WP_038623089.1.
- D-Galactonate [extracellular space] + H+ [extracellular space] ⇌ D-Galactonate [cytosol] + H+ [cytosol]. D-galactonate transport via proton symport, reversible, no gene assigned.
- D-Galactose [extracellular space] + H+ [extracellular space] → D-Galactose [cytosol] + H+ [cytosol]. D galactose transport in via proton symport, encoded by WP_038621088.1 or WP_051595622.1 or WP_051595709.1.
- D-Galacturonate [extracellular space] + H+ [extracellular space] ⇌ D-Galacturonate [cytosol] + H+ [cytosol]. D-galacturonate transport via proton symport, reversible, encoded by WP_051595586.1.
- D-Glucuronate [extracellular space] + H+ [extracellular space] ⇌ D-Glucuronate [cytosol] + H+ [cytosol]. D-glucuronate transport via proton symport, reversible, encoded by WP_051595586.1.
- L-Glutamate [extracellular space] + H+ [extracellular space] ⇌ L-Glutamate [cytosol] + H+ [cytosol]. L glutamate transport via proton symport  reversible, encoded by WP_038623349.1.
- L-Glutamate [extracellular space] + Sodium [extracellular space] → L-Glutamate [cytosol] + Sodium [cytosol]. Na+/glutamate symport, encoded by WP_051595711.1.
- Glycine betaine [extracellular space] + H+ [extracellular space] ⇌ Glycine betaine [cytosol] + H+ [cytosol]. Glycine betaine transport via proton symport, reversible, no gene assigned.
- H+ [extracellular space] + Hexadecanoate (n-C16:0) [extracellular space] → H+ [cytosol] + Hexadecanoate (n-C16:0) [cytosol]. Hexadecanoate transport via proton symport, encoded by WP_038624800.1.
- H+ [periplasm] + Hexadecanoate (n-C16:0) [periplasm] → H+ [cytosol] + Hexadecanoate (n-C16:0) [cytosol]. Hexadecanoate transport via proton symport, encoded by WP_038623854.1 or WP_038624800.1.
- H+ [extracellular space] + L-Histidine [extracellular space] ⇌ H+ [cytosol] + L-Histidine [cytosol]. L histidine reversible transport via proton symport, encoded by WP_038615307.1.
- Indole 3 acetaldehyde [cytosol] ⇌ Indole 3 acetaldehyde [extracellular space]. Indoleacetaldehyde transport  extracellular, no gene assigned.
- H+ [extracellular space] + Inosine [extracellular space] → H+ [cytosol] + Inosine [cytosol]. Inosine transport in via proton symport, encoded by WP_081804234.1.
- Potassium [extracellular space] → Potassium [cytosol]. Potassium transport via uniport (facilitated diffusion), encoded by WP_038623268.1.
- L-Leucine [periplasm] + Sodium [periplasm] ⇌ L-Leucine [cytosol] + Sodium [cytosol]. L-leucine transport in via sodium symport, no gene assigned.
- L-Lysine [cytosol] + H+ [extracellular space] → H+ [cytosol] + L-Lysine [extracellular space]. L lysine transport out via proton antiport reversible, encoded by WP_051595770.1.
- ATP [cytosol] + H2O [cytosol] + Maltose [extracellular space] → ADP [cytosol] + H+ [cytosol] + Maltose [cytosol] + Phosphate [cytosol]. Maltose transport via ABC system (EC 3.6.3.19), no gene assigned.
- ATP [cytosol] + H2O [cytosol] + Maltoheptaose [extracellular space] → ADP [cytosol] + H+ [cytosol] + Maltoheptaose [cytosol] + Phosphate [cytosol]. MALTHPabc, no gene assigned.
- ATP [cytosol] + H2O [cytosol] + Maltohexaose [extracellular space] → ADP [cytosol] + H+ [cytosol] + Maltohexaose [cytosol] + Phosphate [cytosol]. Maltohexaose transport via ABC system, no gene assigned.
- ATP [cytosol] + H2O [cytosol] + Mannotetraose [extracellular space] → ADP [cytosol] + H+ [cytosol] + Phosphate [cytosol] + Mannotetraose [cytosol]. Mannotetraose transport via ABC transporter, no gene assigned.
- ATP [cytosol] + H2O [cytosol] + L-Methionine [extracellular space] → ADP [cytosol] + H+ [cytosol] + L-Methionine [cytosol] + Phosphate [cytosol]. L-methionine transport via ABC system, encoded by WP_038616252.1 and WP_038616255.1 and WP_038623657.1.
- ATP [cytosol] + H2O [cytosol] + L Methionine S oxide [extracellular space] → ADP [cytosol] + H+ [cytosol] + Phosphate [cytosol] + L Methionine S oxide [cytosol]. L methionine S oxide transport via ABC system, encoded by WP_038616252.1 and WP_038616255.1 and WP_038623657.1.
- Magnesium [extracellular space] → Magnesium [cytosol]. Magnesium transport in/out via permease (no H+), encoded by WP_038615680.1 or WP_038619055.1.
- H+ [extracellular space] + Mn2+ [extracellular space] → H+ [cytosol] + Mn2+ [cytosol]. Manganese transport in via proton symport, encoded by WP_038617978.1 or WP_081804339.1.
- ATP [cytosol] + H2O [cytosol] + Nickel [extracellular space] → ADP [cytosol] + H+ [cytosol] + Nickel [cytosol] + Phosphate [cytosol]. Nickel transport via ABC system (EC 3.6.3.24), no gene assigned.
- H+ [extracellular space] + Octadecanoate (n-C18:0) [extracellular space] → H+ [cytosol] + Octadecanoate (n-C18:0) [cytosol]. Octadecanoate transport via proton symport, encoded by WP_038624800.1.
- H+ [periplasm] + Octadecanoate (n-C18:0) [periplasm] → H+ [cytosol] + Octadecanoate (n-C18:0) [cytosol]. Octadecanoate transport via proton symport, encoded by WP_038614832.1.
- H+ [periplasm] + Octadecenoate (n-C18:1) [periplasm] → H+ [cytosol] + Octadecenoate (n-C18:1) [cytosol]. Octadecenoate transport via proton symport, encoded by WP_038614832.1.
- ATP [cytosol] + H2O [cytosol] + Phosphate [extracellular space] → ADP [cytosol] + H+ [cytosol] + 2 Phosphate [cytosol]. Phosphate transport via ABC system (EC 3.6.3.27), encoded by WP_038619459.1 and WP_038619462.1 and WP_038619465.1 and WP_081804569.1.
- 3 Sodium [extracellular space] + Phosphate [extracellular space] → 3 Sodium [cytosol] + Phosphate [cytosol]. Phosphate transport in/out via three Na+ symporter, encoded by WP_051595552.1.
- H+ [extracellular space] + L-Serine [extracellular space] ⇌ H+ [cytosol] + L-Serine [cytosol]. L serine reversible transport via proton symport, encoded by WP_038617554.1.
- H+ [extracellular space] + Shikimate [extracellular space] ⇌ H+ [cytosol] + Shikimate [cytosol]. SKMt2, encoded by WP_038622751.1.
- H+ [periplasm] + Spermidine [periplasm] → H+ [cytosol] + Spermidine [cytosol]. Spermidine transport in via proton symport, no gene assigned.
- Sulfur [extracellular space] ⇌ Sulfur [cytosol]. Sulfur diffusion, spontaneous (no gene).
- H+ [cytosol] + Succinate [cytosol] → H+ [extracellular space] + Succinate [extracellular space]. Succinate efflux via proton symport, no gene assigned.
- ATP [cytosol] + H2O [cytosol] + Sulfate [extracellular space] → ADP [cytosol] + H+ [cytosol] + Phosphate [cytosol] + Sulfate [cytosol]. Sulfate transport via ABC system (EC 3.6.3.25), encoded by WP_038624512.1.
- H+ [extracellular space] + Thymidine [extracellular space] → H+ [cytosol] + Thymidine [cytosol]. Thymidine transport in via proton symport, encoded by WP_081804234.1.
- ATP [cytosol] + H2O [cytosol] + Thiosulfate [extracellular space] → ADP [cytosol] + H+ [cytosol] + Phosphate [cytosol] + Thiosulfate [cytosol]. Thiosulfate transport via ABC system (EC 3.6.3.25), encoded by WP_038624512.1.
- H+ [extracellular space] + Tetradecanoate (n-C14:0) [extracellular space] → H+ [cytosol] + Tetradecanoate (n-C14:0) [cytosol]. Tetradecanoate transport via proton symport, encoded by WP_038624800.1.
- ATP [cytosol] + H2O [cytosol] + Xylan (4 backbone units, 1 glcur side chain) [extracellular space] → ADP [cytosol] + H+ [cytosol] + Phosphate [cytosol] + Xylan (4 backbone units, 1 glcur side chain) [cytosol]. Oligo-xylan ABC transport, no gene assigned.
- H+ [extracellular space] + D-Xylose [extracellular space] → H+ [cytosol] + D-Xylose [cytosol]. D-xylose transport in via proton symport, encoded by WP_051595709.1.

Subsystem: Transport